Prupe.6G046900 targets
Prunus persica, PlantRegMap

Method: promoter scan with the factor's binding motif, no further support

Genes with the motif in their promoter (477):
Prupe.2G051100, Prupe.6G049000, Prupe.7G085200, Prupe.3G312300, Prupe.2G263100, Prupe.3G216500, Prupe.1G588100, Prupe.4G107500, Prupe.6G319200, Prupe.2G089000, Prupe.6G133800, Prupe.1G399600, Prupe.7G002700, Prupe.8G062600, Prupe.5G189000, Prupe.1G560600, Prupe.1G346400, Prupe.7G175200, Prupe.7G010200, Prupe.1G032000, Prupe.6G075000, Prupe.6G068500, Prupe.8G195700, Prupe.7G108300, Prupe.7G010000,
Prupe.8G066000, Prupe.2G132900, Prupe.8G251100, Prupe.1G285900, Prupe.1G476000, Prupe.6G348000, Prupe.1G484900, Prupe.4G075500, Prupe.1G222300, Prupe.5G219200, Prupe.1G568200, Prupe.6G262500, Prupe.8G091900, Prupe.5G192800, Prupe.4G067600, Prupe.7G136300, Prupe.4G230400, Prupe.2G138100, Prupe.2G329900, Prupe.3G011100, Prupe.1G083300, Prupe.4G121800, Prupe.6G339200, Prupe.2G161800, Prupe.4G110900,
Prupe.6G289400, Prupe.6G145500, Prupe.7G265700, Prupe.1G142300, Prupe.5G062200, Prupe.2G227600, Prupe.5G092400, Prupe.8G217400, Prupe.2G264200, Prupe.6G341400, Prupe.1G500700, Prupe.8G016200, Prupe.2G243400, Prupe.1G503300, Prupe.1G204800, Prupe.4G160300, Prupe.6G342300, Prupe.4G196800, Prupe.4G126500, Prupe.7G164200, Prupe.7G186300, Prupe.2G089800, Prupe.4G238400, Prupe.7G165600, Prupe.8G145800,
Prupe.7G187800, Prupe.3G185800, Prupe.8G033500, Prupe.1G521900, Prupe.1G303000, Prupe.7G036000, Prupe.5G143400, Prupe.6G174000, Prupe.4G204100, Prupe.4G120500, Prupe.1G496900, Prupe.7G135700, Prupe.1G075900, Prupe.1G153900, Prupe.5G131600, Prupe.3G097500, Prupe.8G185600, Prupe.1G299400, Prupe.3G103100, Prupe.1G204100, Prupe.3G044500, Prupe.7G252600, Prupe.7G031900, Prupe.3G126300, Prupe.2G174700,
Prupe.3G228500, Prupe.7G106500, Prupe.8G107700, Prupe.4G211400, Prupe.2G030600, Prupe.6G209700, Prupe.6G259400, Prupe.2G192400, Prupe.1G196400, Prupe.2G136900, Prupe.7G009500, Prupe.2G315200, Prupe.3G142600, Prupe.2G324200, Prupe.4G125600, Prupe.8G049000, Prupe.8G163700, Prupe.4G121300, Prupe.1G577400, Prupe.6G363200, Prupe.3G263600, Prupe.5G211400, Prupe.8G025300, Prupe.7G127900, Prupe.4G229200,
Prupe.1G554600, Prupe.8G195600, Prupe.4G228600, Prupe.1G393500, Prupe.3G012500, Prupe.8G259600, Prupe.5G185300, Prupe.6G032500, Prupe.3G105900, Prupe.4G203800, Prupe.1G405500, Prupe.7G232300, Prupe.8G237200, Prupe.1G571500, Prupe.2G248200, Prupe.4G205600, Prupe.7G037700, Prupe.7G129900, Prupe.2G053500, Prupe.8G003100, Prupe.1G457200, Prupe.1G021100, Prupe.8G076200, Prupe.5G092100, Prupe.4G123700,
Prupe.3G306300, Prupe.3G274000, Prupe.7G237200, Prupe.2G315500, Prupe.3G076700, Prupe.2G194900, Prupe.2G101400, Prupe.2G300900, Prupe.2G066300, Prupe.2G169400, Prupe.1G470700, Prupe.8G027400, Prupe.2G074400, Prupe.4G203000, Prupe.4G135500, Prupe.3G117800, Prupe.1G455200, Prupe.6G099500, Prupe.2G160600, Prupe.3G309000, Prupe.2G307400, Prupe.2G059600, Prupe.7G063200, Prupe.4G182000, Prupe.8G069200,
Prupe.2G192300, Prupe.1G260800, Prupe.4G280200, Prupe.3G180100, Prupe.3G254900, Prupe.6G198300, Prupe.7G246300, Prupe.3G152900, Prupe.5G232700, Prupe.6G186900, Prupe.1G055900, Prupe.5G208600, Prupe.6G275600, Prupe.2G289000, Prupe.3G188400, Prupe.7G236700, Prupe.8G260900, Prupe.1G018300, Prupe.3G120700, Prupe.7G151700, Prupe.1G452100, Prupe.6G296200, Prupe.6G000700, Prupe.4G098500, Prupe.6G158100,
Prupe.1G150700, Prupe.4G088300, Prupe.4G169600, Prupe.1G251000, Prupe.1G490200, Prupe.3G047800, Prupe.7G029900, Prupe.5G164100, Prupe.5G137800, Prupe.8G245000, Prupe.4G103000, Prupe.6G098600, Prupe.5G132200, Prupe.7G012000, Prupe.1G107700, Prupe.4G209000, Prupe.6G001100, Prupe.3G125900, Prupe.1G336900, Prupe.1G268100, Prupe.5G021600, Prupe.4G007100, Prupe.6G297000, Prupe.5G000900, Prupe.1G460500,
Prupe.6G175100, Prupe.3G288500, Prupe.7G043800, Prupe.6G209800, Prupe.6G281400, Prupe.7G228200, Prupe.4G110700, Prupe.2G016500, Prupe.1G012200, Prupe.8G074500, Prupe.6G038200, Prupe.3G035700, Prupe.1G232000, Prupe.5G194000, Prupe.5G104700, Prupe.1G162700, Prupe.6G030200, Prupe.8G195300, Prupe.6G201300, Prupe.3G081000, Prupe.1G010400, Prupe.6G105300, Prupe.4G121900, Prupe.1G525400, Prupe.3G213000,
Prupe.6G123700, Prupe.1G517700, Prupe.8G201800, Prupe.8G100100, Prupe.3G010200, Prupe.1G520300, Prupe.5G133700, Prupe.7G092500, Prupe.2G296400, Prupe.8G169600, Prupe.3G163000, Prupe.2G078400, Prupe.8G066600, Prupe.1G255400, Prupe.1G236100, Prupe.2G303300, Prupe.7G166000, Prupe.1G146600, Prupe.1G115400, Prupe.5G155800, Prupe.1G196500, Prupe.2G103100, Prupe.1G443200, Prupe.7G174300, Prupe.1G294600,
Prupe.2G162300, Prupe.2G236900, Prupe.I002300, Prupe.3G093300, Prupe.2G099200, Prupe.6G017200, Prupe.1G559700, Prupe.8G140500, Prupe.7G192200, Prupe.2G053600, Prupe.1G241000, Prupe.4G005300, Prupe.2G062300, Prupe.3G123400, Prupe.6G088100, Prupe.2G029200, Prupe.3G138700, Prupe.7G186500, Prupe.3G043900, Prupe.1G032800, Prupe.4G182200, Prupe.6G347900, Prupe.5G017500, Prupe.6G076300, Prupe.1G418300,
Prupe.1G205700, Prupe.7G219300, Prupe.4G150100, Prupe.3G250600, Prupe.6G030400, Prupe.4G008000, Prupe.5G226200, Prupe.7G063400, Prupe.5G219900, Prupe.2G072200, Prupe.1G490700, Prupe.2G305100, Prupe.2G126300, Prupe.1G544800, Prupe.2G243500, Prupe.5G074600, Prupe.7G165500, Prupe.2G068500, Prupe.2G045800, Prupe.2G108500, Prupe.6G055500, Prupe.6G313500, Prupe.3G042900, Prupe.1G313200, Prupe.5G141100,
Prupe.4G077100, Prupe.1G544500, Prupe.1G102700, Prupe.4G229100, Prupe.3G124700, Prupe.6G308700, Prupe.2G181200, Prupe.1G249300, Prupe.1G035900, Prupe.7G232400, Prupe.6G175200, Prupe.1G277500, Prupe.8G147900, Prupe.6G237900, Prupe.8G121600, Prupe.1G552600, Prupe.4G240900, Prupe.8G029200, Prupe.7G255900, Prupe.4G193200, Prupe.2G088900, Prupe.2G121400, Prupe.5G116000, Prupe.6G117400, Prupe.7G044600,
Prupe.6G016000, Prupe.3G235900, Prupe.8G250300, Prupe.1G268600, Prupe.1G228100, Prupe.6G252700, Prupe.1G534100, Prupe.4G263200, Prupe.6G087500, Prupe.5G156700, Prupe.3G142400, Prupe.6G352400, Prupe.5G041500, Prupe.7G013600, Prupe.3G263700, Prupe.6G049100, Prupe.6G254600, Prupe.1G192900, Prupe.4G235100, Prupe.3G081200, Prupe.5G190000, Prupe.2G090300, Prupe.4G203200, Prupe.2G293500, Prupe.1G332000,
Prupe.1G246900, Prupe.6G091700, Prupe.3G013400, Prupe.6G065300, Prupe.3G076600, Prupe.1G294700, Prupe.8G103500, Prupe.7G120100, Prupe.1G475400, Prupe.6G351400, Prupe.1G206800, Prupe.1G030600, Prupe.7G204000, Prupe.4G220800, Prupe.2G298900, Prupe.6G295500, Prupe.6G361000, Prupe.5G112200, Prupe.7G113700, Prupe.8G107200, Prupe.2G097600, Prupe.5G164500, Prupe.7G141500, Prupe.2G277700, Prupe.1G244200,
Prupe.7G224500, Prupe.3G227500, Prupe.6G081000, Prupe.2G122700, Prupe.8G133400, Prupe.1G200200, Prupe.1G292900, Prupe.7G085000, Prupe.1G478300, Prupe.8G185000, Prupe.7G002600, Prupe.1G540800, Prupe.1G063300, Prupe.2G227800, Prupe.1G075500, Prupe.6G341200, Prupe.4G265900, Prupe.1G102500, Prupe.3G131000, Prupe.5G065700, Prupe.3G311400, Prupe.6G339100, Prupe.1G518900, Prupe.6G292300, Prupe.2G062200,
Prupe.7G086000, Prupe.5G035400, Prupe.6G350100, Prupe.3G025900, Prupe.1G301000, Prupe.7G177100, Prupe.1G574400, Prupe.2G263200, Prupe.4G255300, Prupe.8G148400, Prupe.3G183500, Prupe.1G337900, Prupe.2G313100, Prupe.1G255700, Prupe.5G169200, Prupe.8G132300, Prupe.7G238700, Prupe.1G494400, Prupe.6G123400, Prupe.8G241700, Prupe.4G246200, Prupe.8G037700, Prupe.1G187700, Prupe.3G166100, Prupe.7G245400,
Prupe.6G189200, Prupe.6G138100, Prupe.6G327100, Prupe.1G247300, Prupe.4G152400, Prupe.2G266300, Prupe.4G181800, Prupe.1G245400, Prupe.3G235600, Prupe.2G066000, Prupe.4G196000, Prupe.4G188600, Prupe.7G028100, Prupe.1G389800, Prupe.6G159100, Prupe.1G278800, Prupe.3G095300, Prupe.1G402700, Prupe.8G089100, Prupe.7G245700, Prupe.1G490300, Prupe.7G149300, Prupe.1G195500, Prupe.5G024400, Prupe.1G077300,
Prupe.8G019400, Prupe.1G227700
